External stimuli response > light
Eragrostis curvula, MapMan bin assignment (PLAZA 5.0)

Identifier: 26.1
Parent bin: External stimuli response
Child terms with annotated genes: External stimuli response > light > red/far red light (26); External stimuli response > light > UV-A/blue light (33); External stimuli response > light > UV-B light (4)

External stimuli response > light > red/far red light (26):
EJB05_00427, EJB05_03760, EJB05_03773, EJB05_04448, EJB05_04828, EJB05_05533, EJB05_06898, EJB05_07196, EJB05_13948, EJB05_14631, EJB05_14911, EJB05_17134, EJB05_17780, EJB05_20229, EJB05_20243, EJB05_30985, EJB05_36468, EJB05_40364, EJB05_41794, EJB05_43199, EJB05_43766, EJB05_43767, EJB05_43774, EJB05_46183, EJB05_48548,
EJB05_50358

External stimuli response > light > UV-A/blue light (33):
EJB05_03983, EJB05_04736, EJB05_07857, EJB05_07859, EJB05_17965, EJB05_19685, EJB05_21150, EJB05_22658, EJB05_25259, EJB05_27182, EJB05_27196, EJB05_28116, EJB05_30167, EJB05_31094, EJB05_31134, EJB05_37214, EJB05_37221, EJB05_37811, EJB05_38122, EJB05_40605, EJB05_41562, EJB05_41838, EJB05_42078, EJB05_42198, EJB05_43642,
EJB05_44190, EJB05_48012, EJB05_48020, EJB05_48117, EJB05_48591, EJB05_50971, EJB05_53326, EJB05_54582

External stimuli response > light > UV-B light (4):
EJB05_41451, EJB05_24752, EJB05_31238, EJB05_37911
